Organism: Zea mays NC350
Source: MaizeGDB_E2P2_NC350 E2P2 pathway table (computationally predicted pathway/genome database)

Reactions in order:
1. L-lysine + 2-oxoglutarate <=> 6-amino-2-oxohexanoate + L-glutamate (EC 2.6.1.-)
   no enzyme is linked to this step in the database
2. 6-amino-2-oxohexanoate <=> H+ + 1-piperideine-2-carboxylate + H2O (spontaneous)
3. 1-piperideine-2-carboxylate + NAD(P)H + 2 H+ => L-pipecolate + NAD(P)+ (EC 1.5.1.1)
   enzyme: 1-piperideine-2-carboxylate/1-pyrroline-2-carboxylate reductase [NAD(P)H], encoded by Zm00036ab022160
4. L-pipecolate + dioxygen + NADH => N-hydroxy-L-pipecolate + H2O + NAD+ (EC 1.14.13.M77)
   no enzyme is linked to this step in the database

Genes (1): Zm00036ab022160

The pathway described above is: L-pipecolate biosynthesis

Identifier: PWY-7861
Pathway class: Secondary Metabolite Biosynthesis
Expected taxonomic range: Viridiplantae
Expected taxonomic range: Viridiplantae
References: PMID 27758894, 23221596, 14729919

Summary (from the reference record of this pathway):
Systemic acquired resistance (SAR) is an immune response induced in the distal parts of plants following defense activation in local tissue. Following local infection, mobile signals (that are still unidentified) are generated and transported to other parts of the plant, leading to activation of long-lasting protection against a broad spectrum of microbial pathogens. Salicylic acid is required for both SAR and local defense responses, but is unlikely to function as the mobile signal. L-pipecolate is known to be a critical regulator of inducible plant immunity, but is also unlikely to be the mobile signal [PMID 23221596]. Among the genes that have been found to play important roles in plant defense responses are ALD1, SARD4, and FMO1. While it has been konwn for some time that ALD1 encodes an aminotransferase that acts on L-lysine [PMID 14729919], it was shown only in 2016 that its product, 6-amino-2-oxohexanoate, is converted to 1-piperideine-2-carboxylate, which serves as the substrate for the product of the SARD4 gene, producing L-pipecolate [PMID 27758894]. FMO1 encodes a monooxygenase that is required for both local resistance and systemic acquired resistance (SAR) [PMID 16531493, 16856982, 16778014], but the mechanism by which it regulates plant immunity is still unknown. However, it is likely that FMO1 is involved in the synthesis of a defense signal molecule that is derived from L-pipecolate [PMID 27758894].
